Organism: Sedimenticola selenatireducens. Proteins placed by automatic annotation (unreviewed entries).

Sub-pathway: L-methionine from S-methyl-5-thio-alpha-D-ribose 1-phosphate
Step 1 of 6: S-methyl-5-thioribose-1-phosphate isomerase (EC 5.3.1.23). Genes: mtnA (FHP88_11855, A0A557S853)
  5-(methylsulfanyl)-alpha-D-ribose 1-phosphate = 5-(methylsulfanyl)-D-ribulose 1-phosphate [RHEA:19989]
  5-deoxy-alpha-D-ribose 1-phosphate = 5-deoxy-D-ribulose 1-phosphate [RHEA:61296]

Pathway: L-methionine biosynthesis via salvage pathway (amino-acid biosynthesis) in Sedimenticola selenatireducens.
